Pathway: Purine metabolism - Caulobacter segnis
KEGG pathway cse00230
Organism: Caulobacter segnis (Prokaryotes > Bacteria > Alphaproteobacteria > Caulobacter)
Projected from a reference pathway through KEGG orthologs, so not all of it need apply to this organism.
Class: Metabolism > Nucleotide metabolism

## De novo purine biosynthesis, PRPP + glutamine => IMP (module M00048, complete in this genome)
(1) 5-Phospho-alpha-D-ribose 1-diphosphate + L-Glutamine => 5-Phosphoribosylamine. 5-Phosphoribosylamine + Diphosphate + L-Glutamate <=> L-Glutamine + 5-Phospho-alpha-D-ribose 1-diphosphate + H2O (R01072, EC 2.4.2.14). Catalysed by amidophosphoribosyltransferase: Cseg_2318.
(2) 5-Phosphoribosylamine => 5'-Phosphoribosylglycinamide. ATP + 5-Phosphoribosylamine + Glycine <=> ADP + Orthophosphate + 5'-Phosphoribosylglycinamide (R04144, EC 6.3.4.13). Catalysed by phosphoribosylamine---glycine ligase: Cseg_3858.
(3) 5'-Phosphoribosylglycinamide => 5'-Phosphoribosyl-N-formylglycinamide. 10-Formyltetrahydrofolate + 5'-Phosphoribosylglycinamide <=> Tetrahydrofolate + 5'-Phosphoribosyl-N-formylglycinamide (R04325, EC 2.1.2.2). Catalysed by phosphoribosylglycinamide formyltransferase 1: Cseg_2273.
(4) 5'-Phosphoribosyl-N-formylglycinamide => 2-(Formamido)-N1-(5'-phosphoribosyl)acetamidine. ATP + 5'-Phosphoribosyl-N-formylglycinamide + L-Glutamine + H2O <=> ADP + Orthophosphate + 2-(Formamido)-N1-(5'-phosphoribosyl)acetamidine + L-Glutamate (R04463, EC 6.3.5.3). Catalysed by phosphoribosylformylglycinamidine synthase subunit PurS: Cseg_1216; phosphoribosylformylglycinamidine synthase subunit PurQ / glutaminase: Cseg_1211; phosphoribosylformylglycinamidine synthase subunit PurL: Cseg_1207.
(5) 2-(Formamido)-N1-(5'-phosphoribosyl)acetamidine => Aminoimidazole ribotide. ATP + 2-(Formamido)-N1-(5'-phosphoribosyl)acetamidine <=> ADP + Orthophosphate + Aminoimidazole ribotide (R04208, EC 6.3.3.1). Catalysed by phosphoribosylformylglycinamidine cyclo-ligase: Cseg_2272.
(6) Aminoimidazole ribotide => 5-Carboxyamino-1-(5-phospho-D-ribosyl)imidazole. ATP + Aminoimidazole ribotide + HCO3- <=> ADP + Orthophosphate + 5-Carboxyamino-1-(5-phospho-D-ribosyl)imidazole (R07404, EC 6.3.4.18). Catalysed by 5-(carboxyamino)imidazole ribonucleotide synthase: Cseg_0637.
(7) 5-Carboxyamino-1-(5-phospho-D-ribosyl)imidazole <=> 1-(5-Phospho-D-ribosyl)-5-amino-4-imidazolecarboxylate (R07405, EC 5.4.99.18). Catalysed by 5-(carboxyamino)imidazole ribonucleotide mutase: Cseg_0636.
(8) 1-(5-Phospho-D-ribosyl)-5-amino-4-imidazolecarboxylate <=> 1-(5'-Phosphoribosyl)-5-amino-4-(N-succinocarboxamide)-imidazole. ATP + 1-(5-Phospho-D-ribosyl)-5-amino-4-imidazolecarboxylate + L-Aspartate <=> ADP + Orthophosphate + 1-(5'-Phosphoribosyl)-5-amino-4-(N-succinocarboxamide)-imidazole (R04591, EC 6.3.2.6). Catalysed by phosphoribosylaminoimidazole-succinocarboxamide synthase: Cseg_1217.
(9) 1-(5'-Phosphoribosyl)-5-amino-4-(N-succinocarboxamide)-imidazole <=> 1-(5'-Phosphoribosyl)-5-amino-4-imidazolecarboxamide. 1-(5'-Phosphoribosyl)-5-amino-4-(N-succinocarboxamide)-imidazole <=> Fumarate + 1-(5'-Phosphoribosyl)-5-amino-4-imidazolecarboxamide (R04559, EC 4.3.2.2). Catalysed by adenylosuccinate lyase: Cseg_1222.
(10) 1-(5'-Phosphoribosyl)-5-amino-4-imidazolecarboxamide => 1-(5'-Phosphoribosyl)-5-formamido-4-imidazolecarboxamide. 10-Formyltetrahydrofolate + 1-(5'-Phosphoribosyl)-5-amino-4-imidazolecarboxamide <=> Tetrahydrofolate + 1-(5'-Phosphoribosyl)-5-formamido-4-imidazolecarboxamide (R04560, EC 2.1.2.3). Catalysed by phosphoribosylaminoimidazolecarboxamide formyltransferase / IMP cyclohydrolase: Cseg_0081.
(11) 1-(5'-Phosphoribosyl)-5-formamido-4-imidazolecarboxamide <=> IMP. IMP + H2O <=> 1-(5'-Phosphoribosyl)-5-formamido-4-imidazolecarboxamide (R01127, EC 3.5.4.10). Catalysed by phosphoribosylaminoimidazolecarboxamide formyltransferase / IMP cyclohydrolase: Cseg_0081.

## Adenine ribonucleotide degradation, AMP => Urate (module M00958, complete in this genome)
(1) AMP => IMP. Reaction R00181. No gene is listed for this step.
(2) IMP => Inosine. IMP + H2O <=> Inosine + Orthophosphate (R01126, EC 3.1.3.5). Catalysed by 5'/3'-nucleotidase: Cseg_1431.
(3) From the substrate of step 1: AMP => Adenosine. AMP + H2O <=> Adenosine + Orthophosphate (R00183, EC 3.1.3.5). Catalysed by 5'/3'-nucleotidase: Cseg_1431.
(4) Adenosine => Inosine. Adenosine + H2O <=> Inosine + Ammonia (R01560, EC 3.5.4.4). Catalysed by adenosine deaminase: Cseg_2082; purine-nucleoside/S-methyl-5'-thioadenosine phosphorylase / adenosine deaminase: Cseg_0555.
(5) Inosine <=> Hypoxanthine. Inosine + Orthophosphate <=> Hypoxanthine + alpha-D-Ribose 1-phosphate (R01863, EC 2.4.2.1). Catalysed by purine-nucleoside/S-methyl-5'-thioadenosine phosphorylase / adenosine deaminase: Cseg_0555.
(6) Hypoxanthine => Xanthine. Hypoxanthine + NAD+ + H2O <=> Xanthine + NADH + H+ (R01768, EC 1.17.1.4). Catalysed by xanthine dehydrogenase YagR molybdenum-binding subunit: Cseg_2088; xanthine dehydrogenase YagS FAD-binding subunit: Cseg_2087; xanthine dehydrogenase small subunit: Cseg_1076; xanthine dehydrogenase large subunit: Cseg_1077; xanthine dehydrogenase YagT iron-sulfur-binding subunit: Cseg_2086.
(7) Xanthine => Urate. Xanthine + NAD+ + H2O <=> Urate + NADH + H+ (R02103, EC 1.17.1.4). Catalysed by xanthine dehydrogenase YagR molybdenum-binding subunit: Cseg_2088; xanthine dehydrogenase YagS FAD-binding subunit: Cseg_2087; xanthine dehydrogenase small subunit: Cseg_1076; xanthine dehydrogenase large subunit: Cseg_1077; xanthine dehydrogenase YagT iron-sulfur-binding subunit: Cseg_2086.

## Guanine ribonucleotide biosynthesis, IMP => GDP,GTP (module M00050, complete in this genome)
(1) IMP => Xanthosine 5'-phosphate. IMP + NAD+ + H2O <=> Xanthosine 5'-phosphate + NADH + H+ (R01130, EC 1.1.1.205). Catalysed by IMP dehydrogenase: Cseg_2590.
(2) Xanthosine 5'-phosphate => GMP. ATP + Xanthosine 5'-phosphate + Ammonia <=> AMP + Diphosphate + GMP (R01230, EC 6.3.5.2). Catalysed by GMP synthase (glutamine-hydrolysing): Cseg_2587. Alternatively: ATP + Xanthosine 5'-phosphate + L-Glutamine + H2O <=> AMP + Diphosphate + GMP + L-Glutamate (R01231, EC 6.3.5.2). Catalysed by GMP synthase (glutamine-hydrolysing): Cseg_2587.
(3) GMP <=> GDP. ATP + GMP <=> ADP + GDP (R00332, EC 2.7.4.8). Catalysed by guanylate kinase: Cseg_2298.
(4) GDP <=> GTP. ATP + GDP <=> ADP + GTP (R00330, EC 2.7.4.6). Catalysed by nucleoside-diphosphate kinase: Cseg_2277.

## Adenine ribonucleotide biosynthesis, IMP => ADP,ATP (module M00049, complete in this genome)
(1) IMP => N6-(1,2-Dicarboxyethyl)-AMP. GTP + IMP + L-Aspartate <=> GDP + Orthophosphate + N6-(1,2-Dicarboxyethyl)-AMP (R01135, EC 6.3.4.4). Catalysed by adenylosuccinate synthase: Cseg_0857.
(2) N6-(1,2-Dicarboxyethyl)-AMP => AMP. N6-(1,2-Dicarboxyethyl)-AMP <=> Fumarate + AMP (R01083, EC 4.3.2.2). Catalysed by adenylosuccinate lyase: Cseg_1222.
(3) AMP <=> ADP. ATP + AMP <=> 2 ADP (R00127, EC 2.7.4.3). Catalysed by adenylate kinase: Cseg_1512.
(4) ADP <=> ATP. ATP + NDP <=> ADP + Nucleoside triphosphate (R00331, EC 2.7.4.6). Catalysed by nucleoside-diphosphate kinase: Cseg_2277.

## Deoxyribonucleotide biosynthesis, ADP/GDP/CDP/UDP => dATP/dGTP/dCTP/dUTP (module M00053, complete in this genome)
(1) ADP => dADP. dADP + Thioredoxin disulfide + H2O <=> Thioredoxin + ADP (R02017, EC 1.17.4.1). Catalysed by ribonucleoside-diphosphate reductase alpha chain: Cseg_2178, Cseg_3036, Cseg_3903; ribonucleoside-diphosphate reductase beta chain: Cseg_3897.
(2) dADP <=> dATP. ATP + dADP <=> ADP + dATP (R01137, EC 2.7.4.6). Catalysed by nucleoside-diphosphate kinase: Cseg_2277.
(3) New starting compound: GDP => dGDP. dGDP + Thioredoxin disulfide + H2O <=> GDP + Thioredoxin (R02019, EC 1.17.4.1). Catalysed by ribonucleoside-diphosphate reductase alpha chain: Cseg_2178, Cseg_3036, Cseg_3903; ribonucleoside-diphosphate reductase beta chain: Cseg_3897.
(4) dGDP <=> dGTP. ATP + dGDP <=> ADP + dGTP (R01857, EC 2.7.4.6). Catalysed by nucleoside-diphosphate kinase: Cseg_2277.
(5) New starting compound: CDP => dCDP. dCDP + Thioredoxin disulfide + H2O <=> Thioredoxin + CDP (R02024, EC 1.17.4.1). Catalysed by ribonucleoside-diphosphate reductase alpha chain: Cseg_2178, Cseg_3036, Cseg_3903; ribonucleoside-diphosphate reductase beta chain: Cseg_3897.
(6) dCDP => dCTP. ATP + dCDP <=> ADP + dCTP (R02326, EC 2.7.4.6). Catalysed by nucleoside-diphosphate kinase: Cseg_2277.
(7) New starting compound: UDP => dUDP. dUDP + Thioredoxin disulfide + H2O <=> Thioredoxin + UDP (R02018, EC 1.17.4.1). Catalysed by ribonucleoside-diphosphate reductase alpha chain: Cseg_2178, Cseg_3036, Cseg_3903; ribonucleoside-diphosphate reductase beta chain: Cseg_3897.
(8) dUDP => dUTP. ATP + dUDP <=> ADP + dUTP (R02331, EC 2.7.4.6). Catalysed by nucleoside-diphosphate kinase: Cseg_2277.

## Guanine ribonucleotide degradation, GMP => Urate (module M00959, complete in this genome)
(1) GMP => Guanosine. GMP + H2O <=> Guanosine + Orthophosphate (R01227, EC 3.1.3.5). Catalysed by 5'/3'-nucleotidase: Cseg_1431.
(2) Guanosine <=> Guanine. Guanosine + Orthophosphate <=> Guanine + alpha-D-Ribose 1-phosphate (R02147, EC 2.4.2.1). Catalysed by purine-nucleoside/S-methyl-5'-thioadenosine phosphorylase / adenosine deaminase: Cseg_0555.
(3) Guanine => Xanthine. Guanine + H2O <=> Xanthine + Ammonia (R01676, EC 3.5.4.3). Catalysed by guanine deaminase: Cseg_1079.
(4) Xanthine => Urate. Reaction R02103 (Cseg_2088, Cseg_2087, Cseg_1076, Cseg_1077, Cseg_2086), as in step 7 of module M00958.

## Purine degradation, xanthine => urea (module M00546, partly present)
(1) Xanthine => Urate. Reaction R02103 (Cseg_2088, Cseg_2087, Cseg_1076, Cseg_1077, Cseg_2086), as in step 7 of module M00958.
(2) Urate => 5-Hydroxyisourate. Reaction R02106 or R09514. No gene is listed for this step.
(3) 5-Hydroxyisourate => 5-Hydroxy-2-oxo-4-ureido-2,5-dihydro-1H-imidazole-5-carboxylate. 5-Hydroxyisourate + H2O <=> 5-Hydroxy-2-oxo-4-ureido-2,5-dihydro-1H-imidazole-5-carboxylate (R06601, EC 3.5.2.17). Catalysed by 5-hydroxyisourate hydrolase: Cseg_1075.
(4) 5-Hydroxy-2-oxo-4-ureido-2,5-dihydro-1H-imidazole-5-carboxylate => (S)-Allantoin. 5-Hydroxy-2-oxo-4-ureido-2,5-dihydro-1H-imidazole-5-carboxylate <=> (S)-Allantoin + CO2 (R06604, EC 4.1.1.97). Catalysed by 2-oxo-4-hydroxy-4-carboxy-5-ureidoimidazoline decarboxylase: Cseg_1088.
(5) (S)-Allantoin <=> Allantoate. (S)-Allantoin + H2O <=> Allantoate (R02425, EC 3.5.2.5). Catalysed by allantoinase: Cseg_1089.
(6) Allantoate <=> Urea. Reaction R02422. No gene is listed for this step.

## Further reactions
  D-Ribose 5-phosphate => 5-Phospho-alpha-D-ribose 1-diphosphate. ATP + D-Ribose 5-phosphate <=> AMP + 5-Phospho-alpha-D-ribose 1-diphosphate (R01049, EC 2.7.6.1). Catalysed by ribose-phosphate pyrophosphokinase: Cseg_0554.
  AMP => Adenine. AMP + H2O <=> Adenine + D-Ribose 5-phosphate (R00182, EC 3.2.2.4). Catalysed by AMP nucleosidase: Cseg_3892.
  Adenine => Hypoxanthine. Adenine + H2O <=> Hypoxanthine + Ammonia (R01244, EC 3.5.4.2). Catalysed by adenine deaminase: Cseg_0776.
  Hypoxanthine => IMP. IMP + Diphosphate <=> Hypoxanthine + 5-Phospho-alpha-D-ribose 1-diphosphate (R01132, EC 2.4.2.8). Catalysed by hypoxanthine phosphoribosyltransferase: Cseg_2866.
  dAMP <=> dADP. ATP + dAMP <=> ADP + dADP (R01547, EC 2.7.4.3). Catalysed by adenylate kinase: Cseg_1512.
  dAMP <=> Deoxyadenosine. dAMP + H2O <=> Deoxyadenosine + Orthophosphate (R02088, EC 3.1.3.5, 3.1.3.89). Catalysed by 5'/3'-nucleotidase: Cseg_1431; 5'-nucleotidase: Cseg_1930.
  Deoxyadenosine => Deoxyinosine. Deoxyadenosine + H2O <=> Deoxyinosine + Ammonia (R02556, EC 3.5.4.4). Catalysed by adenosine deaminase: Cseg_2082.
  Adenosine <=> Adenine. Adenosine + Orthophosphate <=> Adenine + alpha-D-Ribose 1-phosphate (R01561, EC 2.4.2.1). Catalysed by purine-nucleoside/S-methyl-5'-thioadenosine phosphorylase / adenosine deaminase: Cseg_0555.
  Xanthine => Xanthosine 5'-phosphate. Xanthosine 5'-phosphate + Diphosphate <=> Xanthine + 5-Phospho-alpha-D-ribose 1-diphosphate (R02142, EC 2.4.2.8). Catalysed by hypoxanthine phosphoribosyltransferase: Cseg_2866.
  Xanthosine 5'-phosphate => Xanthosine. Xanthosine 5'-phosphate + H2O <=> Xanthosine + Orthophosphate (R02719, EC 3.1.3.5). Catalysed by 5'/3'-nucleotidase: Cseg_1431.
  Allantoate => (S)-Ureidoglycine. Allantoate + H2O <=> (S)-Ureidoglycine + Ammonia + CO2 (R02423, EC 3.5.3.9). Catalysed by allantoate deiminase: Cseg_1092.
  (S)-Ureidoglycine => Glycine + Oxalureate. (S)-Ureidoglycine + Glyoxylate <=> Glycine + Oxalureate (R10908, EC 2.6.1.112). Catalysed by (S)-ureidoglycine---glyoxylate transaminase: Cseg_1091.
  ATP => AMP. ATP + H2O <=> AMP + Diphosphate (R00087, EC 3.6.1.9). Catalysed by nucleoside triphosphate diphosphatase: Cseg_1988.
  3',5'-Cyclic AMP => AMP. 3',5'-Cyclic AMP + H2O <=> AMP (R00191, EC 3.1.4.17). Catalysed by 3',5'-cyclic-nucleotide phosphodiesterase: Cseg_2085.
  Guanine => GMP. GMP + Diphosphate <=> Guanine + 5-Phospho-alpha-D-ribose 1-diphosphate (R01229, EC 2.4.2.8). Catalysed by hypoxanthine phosphoribosyltransferase: Cseg_2866.
  dGTP => dGMP. dGTP + H2O <=> dGMP + Diphosphate (R01855, EC 3.6.1.-). Catalysed by XTP/dITP diphosphohydrolase: Cseg_4012.
  dGMP <=> Deoxyguanosine. dGMP + H2O <=> Deoxyguanosine + Orthophosphate (R01968, EC 3.1.3.5, 3.1.3.89). Catalysed by 5'/3'-nucleotidase: Cseg_1431; 5'-nucleotidase: Cseg_1930.
  dGMP <=> dGDP. ATP + dGMP <=> ADP + dGDP (R02090, EC 2.7.4.8). Catalysed by guanylate kinase: Cseg_2298.
  N6-Succino-2-amino-2'-deoxyadenylate => dZMP. N6-Succino-2-amino-2'-deoxyadenylate <=> dZMP + Fumarate (R12851, EC 4.3.2.2). Catalysed by adenylosuccinate lyase: Cseg_1222.
  dZMP => dZDP. dZMP + ATP <=> dZDP + ADP (R12852, EC 2.7.4.8). Catalysed by guanylate kinase: Cseg_2298.
  dZDP => dZTP. dZDP + ATP <=> dZTP + ADP (R12853, EC 2.7.4.6). Catalysed by nucleoside-diphosphate kinase: Cseg_2277.
  dGTP => Deoxyguanosine. dGTP + H2O <=> Deoxyguanosine + Triphosphate (R01856, EC 3.1.5.1). Catalysed by dGTPase: Cseg_1420.
  GTP => GMP. GTP + H2O <=> GMP + Diphosphate (R00426, EC 3.6.1.9). Catalysed by nucleoside triphosphate diphosphatase: Cseg_1988.
  GTP => Guanosine 3'-diphosphate 5'-triphosphate. ATP + GTP <=> AMP + Guanosine 3'-diphosphate 5'-triphosphate (R00429, EC 2.7.6.5). Catalysed by GTP diphosphokinase / guanosine-3',5'-bis(diphosphate) 3'-diphosphatase: Cseg_2652.
  Guanosine 3'-diphosphate 5'-triphosphate <=> Guanosine 3',5'-bis(diphosphate). Guanosine 3'-diphosphate 5'-triphosphate + H2O <=> Guanosine 3',5'-bis(diphosphate) + Orthophosphate (R03409, EC 3.6.1.11, 3.6.1.40). Catalysed by exopolyphosphatase / guanosine-5'-triphosphate,3'-diphosphate pyrophosphatase: Cseg_2268.
  Guanosine 3',5'-bis(diphosphate) <=> GDP. Guanosine 3',5'-bis(diphosphate) + H2O <=> GDP + Diphosphate (R00336, EC 3.1.7.2). Catalysed by GTP diphosphokinase / guanosine-3',5'-bis(diphosphate) 3'-diphosphatase: Cseg_2652.
  3',5'-Cyclic GMP => GMP. 3',5'-Cyclic GMP + H2O <=> GMP (R01234, EC 3.1.4.17). Catalysed by 3',5'-cyclic-nucleotide phosphodiesterase: Cseg_2085.
  IDP <=> ITP. ATP + IDP <=> ADP + ITP (R00722, EC 2.7.4.6). Catalysed by nucleoside-diphosphate kinase: Cseg_2277.
  ITP => IMP. ITP + H2O <=> IMP + Diphosphate (R00720, EC 3.6.1.66). Catalysed by XTP/dITP diphosphohydrolase: Cseg_4012; nucleoside triphosphate diphosphatase: Cseg_1988.
  alpha-D-Ribose 1-phosphate <=> D-Ribose 5-phosphate (R01057, EC 5.4.2.2). Catalysed by phosphoglucomutase: Cseg_0080; phosphomannomutase / phosphoglucomutase: Cseg_2915.
  XTP => Xanthosine 5'-phosphate. XTP + H2O <=> Xanthosine 5'-phosphate + Diphosphate (R02720, EC 3.6.1.66). Catalysed by XTP/dITP diphosphohydrolase: Cseg_4012.
  dIDP <=> dITP. ATP + dIDP <=> ADP + dITP (R03530, EC 2.7.4.6). Catalysed by nucleoside-diphosphate kinase: Cseg_2277.
  dITP => 2'-Deoxyinosine 5'-phosphate. dITP + H2O <=> 2'-Deoxyinosine 5'-phosphate + Diphosphate (R03531, EC 3.6.1.66). Catalysed by XTP/dITP diphosphohydrolase: Cseg_4012.
  2',3'-Cyclic AMP => 3'-AMP. 2',3'-Cyclic AMP + H2O <=> 3'-AMP (R03537, EC 3.1.4.16). Catalysed by 2',3'-cyclic-nucleotide 2'-phosphodiesterase: Cseg_0675.
  3'-AMP => Adenosine. 3'-AMP + H2O <=> Adenosine + Orthophosphate (R01562, EC 3.1.3.6). Catalysed by 5'/3'-nucleotidase: Cseg_1431.
  2',3'-Cyclic GMP => Guanosine 3'-phosphate. 2',3'-Cyclic GMP + H2O <=> Guanosine 3'-phosphate (R05135, EC 3.1.4.16). Catalysed by 2',3'-cyclic-nucleotide 2'-phosphodiesterase: Cseg_0675.
  Guanosine 3'-phosphate => Guanosine. Guanosine 3'-phosphate + H2O <=> Guanosine + Orthophosphate (R02148, EC 3.1.3.6). Catalysed by 5'/3'-nucleotidase: Cseg_1431.
  Sulfate => Adenylyl sulfate. ATP + Sulfate <=> Diphosphate + Adenylyl sulfate (R00529, EC 2.7.7.4). Catalysed by bifunctional enzyme CysN/CysC: Cseg_1543; sulfate adenylyltransferase subunit 2: Cseg_1544.
  Adenylyl sulfate => 3'-Phosphoadenylyl sulfate. ATP + Adenylyl sulfate <=> ADP + 3'-Phosphoadenylyl sulfate (R00509, EC 2.7.1.25). Catalysed by bifunctional enzyme CysN/CysC: Cseg_1543.

## Compounds on the reference map, across all species
ATP; ADP; CO2; Ammonia; AMP; GDP; Glycine; DNA; GTP; RNA; Glyoxylate; 3'-Phosphoadenylyl sulfate; Adenosine 3',5'-bisphosphate; Sulfate; L-Glutamine; ITP; Urea; IDP; D-Ribose 5-phosphate; 5-Phospho-alpha-D-ribose 1-diphosphate; IMP; dATP; GMP; Adenine; Carbamoyl phosphate; dADP; Oxalate; Adenosine; Adenylyl sulfate; Guanine; Hypoxanthine; dGTP; HCO3-; Inosine; ADP-ribose; Deoxyguanosine; dAMP; dGDP; dGMP; Urate; Xanthine; Guanosine; Allantoate; Deoxyadenosine; 3',5'-Cyclic AMP; (S)-Ureidoglycolate; alpha-D-Ribose 1-phosphate; Xanthosine 5'-phosphate; XTP; Oxalureate; 3',5'-Cyclic GMP; Guanosine 3',5'-bis(diphosphate); P1,P4-Bis(5'-adenosyl)tetraphosphate; P1,P4-Bis(5'-guanosyl) tetraphosphate; dIDP; dITP; 3'-AMP; Oxamate; Xanthosine; (S)-Ureidoglycine; (R)(-)-Allantoin; (S)-Allantoin; 2',3'-Cyclic AMP; N-Formiminoglycine; 5-Phosphoribosylamine; Aminoimidazole ribotide; Adenosine tetraphosphate; Inosine 5'-tetraphosphate; N6-(1,2-Dicarboxyethyl)-AMP; 5'-Phosphoribosylglycinamide; 5-Amino-4-imidazolecarboxyamide; 5'-Phosphoribosyl-N-formylglycinamide; P1,P4-Bis(5'-xanthosyl) tetraphosphate; Guanosine 3'-diphosphate 5'-triphosphate; 2-(Formamido)-N1-(5'-phosphoribosyl)acetamidine; 1-(5'-Phosphoribosyl)-5-amino-4-imidazolecarboxamide; 1-(5'-Phosphoribosyl)-5-formamido-4-imidazolecarboxamide; 1-(5-Phospho-D-ribosyl)-5-amino-4-imidazolecarboxylate; 1-(5'-Phosphoribosyl)-5-amino-4-(N-succinocarboxamide)-imidazole; 5-Aminoimidazole; Deoxyinosine; Urate-3-ribonucleoside; 5-Ureido-4-imidazole carboxylate; 5-Amino-4-imidazole carboxylate; Acetyl adenylate; Guanosine 3'-phosphate; 2',3'-Cyclic GMP; Imidazolone; 2'-Deoxyinosine 5'-phosphate; P1,P3-Bis(5'-adenosyl) triphosphate; 5'-Benzoylphosphoadenosine; 5'-Butyrylphosphoinosine; 5-Hydroxyisourate; 5-Hydroxy-2-oxo-4-ureido-2,5-dihydro-1H-imidazole-5-carboxylate; 5-Carboxyamino-1-(5-phospho-D-ribosyl)imidazole; N6-Succino-2-amino-2'-deoxyadenylate; dZMP; dZDP; dZTP; 8-Hydroxyadenine; 2,8-Dihydroxyadenine

## Modules complete in this genome
  De novo purine biosynthesis, PRPP + glutamine => IMP (M00048)
  Adenine ribonucleotide biosynthesis, IMP => ADP,ATP (M00049)
  Guanine ribonucleotide biosynthesis, IMP => GDP,GTP (M00050)
  Deoxyribonucleotide biosynthesis, ADP/GDP/CDP/UDP => dATP/dGTP/dCTP/dUTP (M00053)
  PRPP biosynthesis, ribose-5P => PRPP (M00005)
  Guanine ribonucleotide degradation, GMP => Urate (M00959)
  Adenine ribonucleotide degradation, AMP => Urate (M00958)

## Related pathways
  Pentose phosphate pathway; Arginine biosynthesis; Alanine, aspartate and glutamate metabolism; Glycine, serine and threonine metabolism; Histidine metabolism; Glyoxylate and dicarboxylate metabolism; Thiamine metabolism; Riboflavin metabolism; Folate biosynthesis
